# Exopolysaccharide biosynthesis - Rhizobium indigoferae
KEGG pathway rif00543
Organism: Rhizobium indigoferae (Prokaryotes > Bacteria > Alphaproteobacteria > Rhizobium)
The steps and any description are KEGG's general ones. This genome's genes are matched to them by orthology.
Only part of this genome's gene assignments is listed here.
Class: Metabolism > Glycan biosynthesis and metabolism

Genes
cysE (U5G49_001783): serine O-acetyltransferase [K00640; EC 2.3.1.30]
cysE (U5G49_003771): serine O-acetyltransferase [K00640; EC 2.3.1.30]
cysE (U5G49_006863): serine O-acetyltransferase [K00640; EC 2.3.1.30]
U5G49_004233: glycosyltransferase family 4 protein [K13657; EC 2.4.1.252]
U5G49_003312: polysaccharide pyruvyl transferase family protein [K21154; EC 2.5.1.98]
U5G49_003318: glycosyltransferase family A protein [K25905]
U5G49_003316: glycosyltransferase family A protein [K25908]
